Arginine biosynthesis in Candidatus Bipolaricaulis anaerobius

Genome GCF_900465355.1 (Other_Bacteria); 3 of 12 orthologous groups present.

- ArgD, Acetylornithine aminotransferase (COG0160; EC 2.6.1.11): BARAN1_RS04190 (WP_122031176.1, 436 aa)
  N(2)-acetyl-L-ornithine + 2-oxoglutarate = N-acetyl-L-glutamate 5-semialdehyde + L-glutamate
- ArgE, Acetylornithine deacetylase (COG0624; EC 3.5.1.16): BARAN1_RS00955 (WP_157959348.1, 367 aa), BARAN1_RS06065 (WP_122031654.1, 407 aa)
  N(2)-acetyl-L-ornithine + H2O = L-ornithine + acetate
- ArgF, Ornithine carbamoyltransferase (COG0078; EC 2.1.3.3): BARAN1_RS04350 (WP_122031233.1, 303 aa), BARAN1_RS06050 (WP_122031651.1, 80 aa), BARAN1_RS06055 (WP_122031652.1, 98 aa), BARAN1_RS06060 (WP_122031653.1, 329 aa)
  carbamoyl phosphate + L-ornithine = L-citrulline + phosphate + H(+)
Not found in this genome: ArgA (COG1246), ArgJ (COG1364), ArgB (COG0548), ArgC (COG0002), ArgD (COG4992), CarA (COG0505), CarB (COG0458), ArgG (COG0137), ArgH (COG0165)
